One subsystem of EMBL GEMs Roseivirga spongicola UST030701 084, a genome-scale metabolic model of Roseivirga spongicola UST030701 084: 7 reactions and 7 genes.
The model file names no subsystems; reactions are grouped by the subsystem or pathway that their identifiers have in BiGG, VMH, KEGG or MetaCyc, so a group may be only a fragment of its pathway.

reaction | equation | compartment | EC | gene rule | PMID
Acetyl CoA C acyltransferase  decanoyl CoA | Acetyl-CoA + Decanoyl CoA ⇌ 3-Oxododecanoyl-CoA + CoA | cytosol | 2.3.1.16 | WP_068216989.1 | -
Acetyl CoA C acyltransferase  dodecanoyl CoA | Acetyl-CoA + Dodecanoyl CoA n C120CoA ⇌ 3-Oxotetradecanoyl-CoA + CoA | cytosol | - | WP_068216989.1 | -
Acyl CoA dehydrogenase  2 methylbutnoyl CoA | O2 + 2 2-Methylbutanoyl-CoA → 2 H2O + 2 Trans-2-Methylbut-2-enoyl-CoA | cytosol | 1.3.99.2 | WP_068216994.1 or WP_068217270.1 | -
Acyl CoA dehydrogenase  decanoyl CoA | NAD+ + Decanoyl CoA ⇌ Trans-Dec-2-enoyl-CoA + H+ + NADH | cytosol | 1.1.1, 1.3.99.3 | WP_068215760.1 | -
Acyl CoA dehydrogenase  dodecanoyl CoA | NAD+ + Dodecanoyl CoA n C120CoA ⇌ H+ + NADH + Trans Dodec 2 enoyl CoA | cytosol | - | WP_068215760.1 | -
3 hydroxyacyl CoA dehydrogenase | NAD+ + 3-Hydroxy-2-methylpropanoate → H+ + NADH + S Methylmalonate semialdehyde | cytosol | - | WP_068216987.1 | -
B-ketoacyl synthetase (n-C14:0) | Acetyl-CoA + 17 H+ + 6 Malonyl-CoA + 12 NADPH → 6 CO2 + 7 CoA + 5 H2O + 12 NADP+ + Tetradecanoate (n-C14:0) | cytosol | 2.3.1.41 | WP_068215816.1 and WP_068224817.1 | -

Subsystem: Lipids